Peptidoglycan biosynthesis in Microbacterium pseudoresistens

Class: Cell wall biogenesis. Proteins placed by automatic annotation (unreviewed entries).

Member: D-alanine--D-alanine ligase (EC 6.3.2.4). Genes: ddl (BKA02_002278, A0A7Y9JP45)
  2 D-alanine + ATP = D-alanyl-D-alanine + ADP + phosphate + H(+) [RHEA:11224]
Member: UDP-N-acetylmuramate dehydrogenase (EC 1.3.1.98). Genes: murB (BKA02_000522, A0A7Y9JL89)
  UDP-N-acetyl-alpha-D-muramate + NADP(+) = UDP-N-acetyl-3-O-(1-carboxyvinyl)-alpha-D-glucosamine + NADPH + H(+) [RHEA:12248]
Member: glutamate racemase (EC 5.1.1.3). Genes: murI (BKA02_000031, A0A7Y9ESC8)
  L-glutamate = D-glutamate [RHEA:12813]
Member: UDP-N-acetylmuramoyl-L-alanine--D-glutamate ligase (EC 6.3.2.9). Genes: murD (BKA02_002736, A0A7Y9EXK0)
  UDP-N-acetyl-alpha-D-muramoyl-L-alanine + D-glutamate + ATP = UDP-N-acetyl-alpha-D-muramoyl-L-alanyl-D-glutamate + ADP + phosphate + H(+) [RHEA:16429]
Member: UDP-N-acetylglucosamine 1-carboxyvinyltransferase (EC 2.5.1.7). Genes: murA (BKA02_002275, A0A7Y9EY52)
  phosphoenolpyruvate + UDP-N-acetyl-alpha-D-glucosamine = UDP-N-acetyl-3-O-(1-carboxyvinyl)-alpha-D-glucosamine + phosphate [RHEA:18681]
Member: UDP-N-acetylmuramate--L-alanine ligase (EC 6.3.2.8). Genes: murC (BKA02_002733, A0A7Y9EXA6)
  UDP-N-acetyl-alpha-D-muramate + L-alanine + ATP = UDP-N-acetyl-alpha-D-muramoyl-L-alanine + ADP + phosphate + H(+) [RHEA:23372]
Member: UDP-N-acetylmuramoyl-tripeptide--D-alanyl-D-alanine ligase (EC 6.3.2.10). Genes: murF (BKA02_002738, A0A7Y9EXF3)
  D-alanyl-D-alanine + UDP-N-acetyl-alpha-D-muramoyl-L-alanyl-gamma-D-glutamyl-meso-2,6-diaminopimelate + ATP = UDP-N-acetyl-alpha-D-muramoyl-L-alanyl-gamma-D-glutamyl-meso-2,6-diaminopimeloyl-D-alanyl-D-alanine + ADP + phosphate + H(+) [RHEA:28374]
Member: phospho-N-acetylmuramoyl-pentapeptide-transferase (EC 2.7.8.13). Genes: mraY (BKA02_002737, A0A7Y9EXE4)
  UDP-N-acetyl-alpha-D-muramoyl-L-alanyl-gamma-D-glutamyl-meso-2,6-diaminopimeloyl-D-alanyl-D-alanine + di-trans,octa-cis-undecaprenyl phosphate = di-trans,octa-cis-undecaprenyl diphospho-N-acetyl-alpha-D-muramoyl-L-alanyl-D-glutamyl-meso-2,6-diaminopimeloyl-D-alanyl-D-alanine + UMP [RHEA:28386]
Member: undecaprenyldiphospho-muramoylpentapeptide beta-N-acetylglucosaminyltransferase (EC 2.4.1.227). Genes: murG (BKA02_002734, A0A7Y9EXC2)
  di-trans,octa-cis-undecaprenyl diphospho-N-acetyl-alpha-D-muramoyl-L-alanyl-D-glutamyl-meso-2,6-diaminopimeloyl-D-alanyl-D-alanine + UDP-N-acetyl-alpha-D-glucosamine = di-trans,octa-cis-undecaprenyl diphospho-[N-acetyl-alpha-D-glucosaminyl-(1->4)]-N-acetyl-alpha-D-muramoyl-L-alanyl-D-glutamyl-meso-2,6-diaminopimeloyl-D-alanyl-D-alanine + UDP + H(+) [RHEA:31227]
Other members. Genes: BKA02_000211 (A0A7Y9ESR1), murE (BKA02_000249, A0A7Y9ET03), BKA02_000479 (A0A7Y9JN87)
